Starch and sucrose metabolism in Ralstonia sp 5 7 47FAA
Subsystem of AGORA2 Ralstonia sp 5 7 47FAA, a genome-scale metabolic model of Ralstonia sp 5 7 47FAA, version 2.01. It holds 12 reactions and 7 genes.

reaction | equation | compartment | EC | gene rule | PMID
Glucose-1-phosphate cytidylyltransferase (EC 2.7.7.33) | CTP + D-Glucose 1-phosphate + proton <-> CDPglucose + Diphosphate | cytosol | 2.7.7.33 | 658664.3.peg.506 | -
Glycogen synthase ADPGlc | ADP alpha-D-glucoside(2-) + glycogen(n-1) <-> ADP + Glycogen | cytosol | 2.4.1.21 | 658664.3.peg.86 | -
Maltodextrin Glucosidase (Maltotriose) | Water + maltotriose -> D-glucose + Maltose | cytosol | 3.2.1.20 | - | -
Amylomaltase (maltotriose) | Maltose + maltotriose -> D-glucose + Maltotetraose | cytosol | 2.4.1.25 | 658664.3.peg.92 | -
Amylomaltase (maltotetraose) | Maltose + Maltotetraose -> D-glucose + maltopentaose | cytosol | 2.4.1.25 | 658664.3.peg.92 | -
Amylomaltase (maltopentaose) | Maltose + maltopentaose -> D-glucose + Maltohexaose | cytosol | 2.4.1.25 | 658664.3.peg.92 | -
Amylomaltase (maltohexaose) | Maltose + Maltohexaose -> D-glucose + maltoheptaose | cytosol | 2.4.1.25 | 658664.3.peg.92 | -
Alpha-Glucosidase | Water + Maltose -> 2 D-glucose | cytosol | 3.2.1.20 | 658664.3.peg.2642 | -
maltose trehalose isomerase | Trehalose <-> Maltose | cytosol | 5.4.99.16 | 658664.3.peg.88 | -
pullulane hydrolysis by alpha-1,6 pullulanase and alpha-amylase, periplasmatic | 399 Water + pullulan (n=1200 repeat units, alpha-1,4 and alph-1,6 bounds) -> 400 maltotriose | periplasm | - | - | -
alpha,alpha-trehalose-phosphate synthase (UDP-forming) | D-Glucose 6-phosphate + UDPglucose -> proton + alpha,alpha-Trehalose 6-phosphate + UDP | cytosol | 2.4.1.15 | 658664.3.peg.898 | -
trehalose-phosphatase | Water + alpha,alpha-Trehalose 6-phosphate -> hydrogenphosphate + Trehalose | cytosol | 3.1.3.12 | 658664.3.peg.897 | -